A KEGG organism pathway
Organism: Streptomyces tsukubensis (Prokaryotes > Bacteria > Actinomycetota > Streptomyces)
Projected from a reference pathway through KEGG orthologs, so not all of it need apply to this organism.
Only part of this genome's gene assignments is listed here.

Reactions
  Homogentisate => 4-Maleylacetoacetate. Homogentisate + Oxygen <=> 4-Maleylacetoacetate (R02519, EC 1.13.11.5). Catalysed by homogentisate 1,2-dioxygenase: B7R87_05285.
  4-Fumarylacetoacetate => Fumarate + Acetoacetate. Acetoacetate + Fumarate <=> 4-Fumarylacetoacetate + H2O (R01364, EC 3.7.1.2). Catalysed by fumarylacetoacetase: B7R87_19815.

The pathway described above: Styrene degradation - Streptomyces tsukubensis
KEGG pathway stsu00643
Class: Metabolism > Xenobiotics biodegradation and metabolism
